A KEGG organism pathway
Organism: Citromicrobium sp. JL477 (Prokaryotes > Bacteria > Alphaproteobacteria > Citromicrobium)
Derived from the reference map by orthology, which does not show that the pathway is active here.
Only part of this genome's gene assignments is listed here.

## Reactions
* N-Succinyl-L-glutamate 5-semialdehyde => N-Succinyl-L-glutamate. N-Succinyl-L-glutamate 5-semialdehyde + NAD+ + H2O <=> N-Succinyl-L-glutamate + NADH + H+ (R05049, EC 1.2.1.71). Catalysed by succinylglutamic semialdehyde dehydrogenase: astD (WG74_08930).
* N4-Acetylaminobutanal => 4-Acetamidobutanoate. N4-Acetylaminobutanal + NAD+ + H2O <=> 4-Acetamidobutanoate + NADH + H+ (R05050, EC 1.2.1.3). Catalysed by aldehyde dehydrogenase (NAD+): WG74_06035, WG74_06050.
* L-Glutamyl 5-phosphate => L-Glutamate 5-semialdehyde. L-Glutamate 5-semialdehyde + Orthophosphate + NADP+ <=> L-Glutamyl 5-phosphate + NADPH + H+ (R03313, EC 1.2.1.41). Catalysed by glutamate-5-semialdehyde dehydrogenase: proA (WG74_13290).
* 4-Guanidinobutanamide => 4-Guanidinobutanoate. 4-Guanidinobutanamide + H2O <=> 4-Guanidinobutanoate + Ammonia (R03180, EC 3.5.1.4). Catalysed by amidase: WG74_07030.
* 4-Aminobutyraldehyde => 4-Aminobutanoate. 4-Aminobutyraldehyde + NADP+ + H2O <=> 4-Aminobutanoate + NADPH + H+ (R01986, EC 1.2.1.3). Catalysed by aldehyde dehydrogenase (NAD+): WG74_06035, WG74_06050.
* 4-Aminobutyraldehyde => 4-Aminobutanoate. 4-Aminobutyraldehyde + NAD+ + H2O <=> 4-Aminobutanoate + NADH + H+ (R02549, EC 1.2.1.3). Catalysed by aldehyde dehydrogenase (NAD+): WG74_06035, WG74_06050.

The pathway described above: Arginine and proline metabolism - Citromicrobium sp. JL477
KEGG pathway cij00330
Class: Metabolism > Amino acid metabolism

## Modules complete in this genome
* Proline biosynthesis, glutamate => proline (M00015)
